L-tryptophan biosynthesis in Halonotius pteroides

Class: Amino-acid biosynthesis. Proteins placed by automatic annotation (unreviewed entries).

Sub-pathway: L-tryptophan from chorismate
Step 1 of 5: anthranilate synthase (EC 4.1.3.27). Genes: DP106_12125 (A0A3A6QBX7), trpE (DP106_08300, A0A3A6QDK8)
  chorismate + L-glutamine = anthranilate + pyruvate + L-glutamate + H(+) [RHEA:21732]
Step 2 of 5: anthranilate phosphoribosyltransferase (EC 2.4.2.18). Genes: trpD (DP106_08290, A0A3A6QAQ2)
  N-(5-phospho-beta-D-ribosyl)anthranilate + diphosphate = 5-phospho-alpha-D-ribose 1-diphosphate + anthranilate [RHEA:11768]
Step 3 of 5: phosphoribosylanthranilate isomerase (EC 5.3.1.24). Genes: trpF (DP106_08295, A0A3A6Q4W8)
  N-(5-phospho-beta-D-ribosyl)anthranilate = 1-(2-carboxyphenylamino)-1-deoxy-D-ribulose 5-phosphate [RHEA:21540]
Step 4 of 5: indole-3-glycerol-phosphate synthase (EC 4.1.1.48). Genes: trpC (DP106_01250, A0A3A6QHW1)
  1-(2-carboxyphenylamino)-1-deoxy-D-ribulose 5-phosphate + H(+) = (1S,2R)-1-C-(indol-3-yl)glycerol 3-phosphate + CO2 + H2O [RHEA:23476]
Step 5 of 5: tryptophan synthase (EC 4.2.1.20). Genes: trpB (DP106_01245, A0A3A6Q9K3), trpA (DP106_01240, A0A3A6QF51)
  (1S,2R)-1-C-(indol-3-yl)glycerol 3-phosphate + L-serine = D-glyceraldehyde 3-phosphate + L-tryptophan + H2O [RHEA:10532]

Not placed at a step:
Member: isochorismate synthase (EC 5.4.4.2). Genes: DP106_03820 (A0A3A6QR52)
  chorismate = isochorismate [RHEA:18985]
